EMBL GEMs Limnothrix rosea IAM M 220: Central Metabolism
Organism: Limnothrix rosea IAM M 220
3 reactions and 4 genes.
The model file names no subsystems; reactions are grouped by the subsystem or pathway that their identifiers have in BiGG, VMH, KEGG or MetaCyc, so a group may be only a fragment of its pathway.

1. Glycerol-3-phosphate dehydrogenase (FAD) (G3PD), EC 1.1.99.5
   Flavin adenine dinucleotide oxidized + Glycerol 3-phosphate → Dihydroxyacetone phosphate + Flavin adenine dinucleotide reduced  (cytosol)
   Genes: WP_075893208.1

2. Inositol 2-dehydrogenase (INS2D), EC 1.1.1.18
   Myo-Inositol + Nicotinamide adenine dinucleotide → H+ + Nicotinamide adenine dinucleotide - reduced + 2-Inosose  (cytosol)
   Genes: WP_075891931.1

3. Ribulose-bisphosphate carboxylase (RBPC), EC 4.1.1.39
   CO2 + H2O + D-Ribulose 1,5-bisphosphate → 2 3-Phospho-D-glycerate + 2 H+  (cytosol)
   Genes: WP_075892943.1 and WP_075892947.1